EMBL GEMs Psychrilyobacter atlanticus DSM 19335: Folate Metabolism
Organism: Psychrilyobacter atlanticus DSM 19335
19 reactions and 17 genes.
The model file names no subsystems; reactions are grouped by the subsystem or pathway that their identifiers have in BiGG, VMH, KEGG or MetaCyc, so a group may be only a fragment of its pathway.

1. Alkaline phosphatase  Dihydroneopterin (AKP1), EC 3.1.3.1
   2-Amino-4-hydroxy-6-(erythro-1,2,3-trihydroxypropyl)dihydropteridine triphosphate + 3 H2O => Dihydroneopterin + 2 H+ + 3 Phosphate  (cytosol)
   Genes: WP_028855565.1

2. Formimidoyltransferase cyclodeaminase reversible (FTCD), EC 4.3.1.4
   2 H+ + 5forthf c => 5,10-Methenyltetrahydrofolate + Ammonium  (cytosol)

3. Methenyltetrahydrofolate cyclohydrolase (MTHFC), EC 3.5.4.9
   H2O + 5,10-Methenyltetrahydrofolate <=> 10-Formyltetrahydrofolate + H+  (cytosol)
   Genes: WP_028855642.1 or WP_028856913.1 or WP_028857057.1

4. Methylenetetrahydrofolate dehydrogenase (NADP) (MTHFD), EC 1.5.1.5
   5,10-Methylenetetrahydrofolate + NADP+ <=> 5,10-Methenyltetrahydrofolate + NADPH  (cytosol)
   Genes: WP_028855642.1

5. Tetrahydrofolate aminomethyltransferase (THFAT), EC 2.1.2.10
   H2O + 5,10-Methenyltetrahydrofolate => 5-Formyltetrahydrofolate + H+  (cytosol)
   Genes: WP_028856728.1 or WP_028857015.1

6. 5 formethyltetrahydrofolate cyclo ligase (FTHFCL), EC 6.3.3.2
   5-Formyltetrahydrofolate + ATP => ADP + 5,10-Methenyltetrahydrofolate + Phosphate  (cytosol)
   Genes: WP_084140922.1

7. 5-Formyltetrahydrofolate (GLUFT), EC 2.1.2.5
   5-Formyltetrahydrofolate + L-Glutamate + H+ => 5,6,7,8-Tetrahydrofolate + N-Formyl-L-glutamate  (cytosol)
   Genes: WP_028857055.1

8. Formate-tetrahydrofolate ligase (FTHFLi), EC 6.3.4.3
   ATP + Formate + 5,6,7,8-Tetrahydrofolate => 10-Formyltetrahydrofolate + ADP + Phosphate  (cytosol)
   Genes: WP_028856913.1

9. Formimidoyltransferase cyclodeaminase (GLUFORT), EC 4.3.1.4
   L-Glutamate + 5forthf c <=> H+ + 5,6,7,8-Tetrahydrofolate + N-Formimidoyl-L-glutamate  (cytosol)
   Genes: WP_028857055.1

10. Glycine Cleavage System (GLYCL), EC 2.1.2.10
   Glycine + NAD+ + 5,6,7,8-Tetrahydrofolate => CO2 + 5,10-Methylenetetrahydrofolate + NADH + Ammonium  (cytosol)
   Genes: WP_028857016.1 and WP_028857017.1 and WP_028857019.1 and WP_028857425.1 and WP_037029919.1

11. Methylenetetrahydrofolate dehydrogenase  NAD (MTHFD2i), EC 1.5.1.15
   5,10-Methylenetetrahydrofolate + NAD+ => 5,10-Methenyltetrahydrofolate + NADH  (cytosol)
   Genes: WP_028855642.1

12. 5,10-methylenetetrahydrofolate reductase (NADH) (MTHFR2), EC 1.5.1.20
   2 H+ + 5,10-Methylenetetrahydrofolate + NADH => 5-Methyltetrahydrofolate + NAD+  (cytosol)
   Genes: WP_028856339.1

13. 5,10-methylenetetrahydrofolate reductase (NADH) (MTHFR2_1), EC 1.5.1.20
   H+ + 5,10-Methylenetetrahydrofolate + NADH => 5-Methyltetrahydrofolate + NAD+  (cytosol)
   Genes: WP_028856339.1

14. 5 10 methylenetetrahydrofolatereductase  NADPH (MTHFR3), EC 1.5.1.20
   2 H+ + 5,10-Methylenetetrahydrofolate + NADPH => 5-Methyltetrahydrofolate + NADP+  (cytosol)
   Genes: WP_028856339.1

15. Glycolaldehyde dehydrogenase (GCALDD), EC 1.2.1.21
   Glycolaldehyde + H2O + NAD+ => Glycolate + 2 H+ + NADH  (cytosol)

16. 2-amino-4-hydroxy-6-hydroxymethyldihydropteridine diphosphokinase (HPPK)
   ATP + 2 Amino 4 hydroxy 6 hydroxymethyl 7 8 dihydropteridine => AMP + H+ + 2 Amino 4 hydroxy 6 hydroxymethyl 7 8 dihydropteridine diphosphate  (cytosol)
   Genes: WP_051251685.1

17. Dihydropteroate synthase (FOLD3), EC 2.5.1.15
   4-Aminobenzoate + 2 Amino 4 hydroxy 6 hydroxymethyl 7 8 dihydropteridine diphosphate => Dihydropteroate + Diphosphate  (cytosol)
   Genes: WP_037029105.1

18. Dihydrofolate reductase (DHFOR2)
   7,8-Dihydrofolate + NADP+ <=> NADPH + Folate  (cytosol)
   Genes: WP_051251866.1

19. Folate reductase (FOLR2), EC 1.5.1.3
   NADPH + Folate => 7,8-Dihydrofolate + NADP+  (cytosol)
   Genes: WP_051251866.1